MapMan bin: Redox homeostasis > ascorbate-based redox regulation > ascorbate metabolism > L-galactose biosynthesis pathway > GDP-D-mannose-epimerase (GME)
Species: Spirodela polyrhiza
Database: MapMan bin assignment (MapMan store resource 545)
Identifier: 10.5.8.1.4
Parent bin: Redox homeostasis > ascorbate-based redox regulation > ascorbate metabolism > L-galactose biosynthesis pathway

Genes assigned to this bin (1):
- spipo3g0089800
